Carbohydrate-active enzymes of one genome, by CAZy family (locus or protein name [GenBank protein]).
Glycoside Hydrolases (GH) in 22 proteins; GlycosylTransferases (GT) in 61 proteins; Polysaccharide Lyases (PL) in 1 proteins; Carbohydrate Esterases (CE) in 3 proteins; Carbohydrate-Binding Modules (CBM) in 5 proteins

GH2 (2): ABXT64_07350 [XOK00699.1]; ABXT64_05905 [XOK02881.1]
GH3 (1): ABXT64_12515 [XOK01685.1]
GH5 (1): ABXT64_02365 [XOK02202.1]
GH16 (2): ABXT64_07170 [XOK00665.1]; ABXT64_02090 [XOK02148.1]
GH17 (3): ABXT64_02065 [XOK02143.1]; ABXT64_02070 [XOK02144.1]; ABXT64_02080 [XOK02146.1]
GH19 (1): ABXT64_10790 (fragment) [XOK01360.1]
GH20 (1): ABXT64_05910 [XOK02882.1]
GH23 (1): ABXT64_00830 [XOK01911.1]
GH23+CBM50 (1): ABXT64_05440 [XOK02791.1]
GH30 (1): ABXT64_02075 [XOK02145.1]
GH63 (1): ABXT64_07285 [XOK00688.1]
GH73+CBM50 (1): ABXT64_09820 [XOK01170.1]
GH92 (1): ABXT64_03945 [XOK02504.1]
GH101+CBM32 (1): ABXT64_07345 [XOK00698.1]
GH109 (1): ABXT64_09480 [XOK01103.1]
GH113 (1): ABXT64_07040 [XOK00641.1]
GH149 (1): ABXT64_02085 [XOK02147.1]
GH171 (1): ABXT64_09110 [XOK01035.1]
GT2 (26): ABXT64_02520 [XOK02233.1]; ABXT64_06560 [XOK00551.1]; ABXT64_08215 [XOK00864.1]; ABXT64_10650 [XOK01332.1]; ABXT64_01980 [XOK02127.1]; ABXT64_09550 [XOK01117.1]; ABXT64_02470 [XOK02223.1]; ABXT64_08860 [XOK00989.1]; ABXT64_07080 [XOK00649.1]; ABXT64_08855 [XOK00988.1]; ABXT64_10105 [XOK01225.1]; ABXT64_02350 [XOK02199.1]; ABXT64_06790 [XOK00595.1]; ABXT64_00915 [XOK01928.1]; ABXT64_00875 [XOK01920.1]; ABXT64_07075 [XOK00648.1]; ABXT64_08930 [XOK01003.1]; ABXT64_04030 [XOK02521.1]; ABXT64_08900 [XOK00997.1]; ABXT64_09565 [XOK01120.1]; ABXT64_02475 [XOK02224.1]; ABXT64_07205 [XOK00672.1]; ABXT64_09380 [XOK01083.1]; ABXT64_06550 [XOK00549.1]; ABXT64_12780 [XOK01735.1]; ABXT64_07035 [XOK00640.1]
GT4 (18): ABXT64_08940 [XOK01005.1]; ABXT64_08955 (fragment) [XOK03028.1]; ABXT64_00160 [XOK01782.1]; ABXT64_05345 [XOK02774.1]; ABXT64_08865 [XOK00990.1]; ABXT64_08920 [XOK01001.1]; ABXT64_06585 [XOK00556.1]; ABXT64_08950 [XOK01007.1]; ABXT64_06580 [XOK00555.1]; ABXT64_08910 [XOK00999.1]; ABXT64_08885 [XOK00994.1]; ABXT64_05300 [XOK02765.1]; ABXT64_00190 [XOK01788.1]; ABXT64_12025 (BshA) [XOK01592.1]; ABXT64_08935 [XOK01004.1]; ABXT64_00180 [XOK01786.1]; ABXT64_08915 [XOK01000.1]; ABXT64_06570 [XOK00553.1]
GT5 (1): ABXT64_06155 (fragment) [XOK02929.1]
GT9 (3): ABXT64_05270 [XOK02759.1]; ABXT64_09575 [XOK01122.1]; ABXT64_05260 (fragment) [XOK03008.1]
GT19 (1): ABXT64_07490 (LpxB) [XOK00725.1]
GT26 (1): ABXT64_05325 [XOK02770.1]
GT28 (1): ABXT64_03005 (MurG) [XOK02324.1]
GT30 (1): ABXT64_03475 [XOK02415.1]
GT51 (2): ABXT64_05040 [XOK02714.1]; ABXT64_06645 (MtgA) [XOK03015.1]
GT119 (2): ABXT64_03010 [XOK02325.1]; ABXT64_07530 (RodA) [XOK00733.1]
GTnc (5): ABXT64_03285 [XOK02377.1]; ABXT64_11725 [XOK01536.1]; ABXT64_08785 [XOK00975.1]; ABXT64_06850 [XOK00607.1]; ABXT64_02370 [XOK02203.1]
PL9 (1): ABXT64_11285 [XOK01455.1]
CE4 (1): ABXT64_03930 (fragment) [XOK02501.1]
CE11 (1): ABXT64_11980 [XOK01583.1]
CE14 (1): ABXT64_01995 (Bshb1) [XOK02129.1]
CBM50+CBM50+CBM50 (1): ABXT64_11060 [XOK01412.1]
CBM102+CBM102+CBM102+CBM102+CBM102+CBM102+CBM102+CBM102 (1): ABXT64_02060 [XOK02142.1]

Name of this entry: Candidatus Marifrigoribacter sp. Uisw_064.